Phospholipid metabolism in Bifidobacterium choloepi

Class: Lipid metabolism. Proteins placed by automatic annotation (unreviewed entries).

Other members. Genes: F6S87_00255 (A0A6I5MY27), pgsA (F6S87_05870, A0A6I5NFK4)
